# Protein modification > phosphorylation > protein serine/threonine phosphatase superfamily > PPP Fe-Zn-dependent phosphatase families > PP1-class phosphatase

Organism: Physcomitrium patens
Source: MapMan bin assignment (PLAZA 5.0)

Genes assigned to this bin (4):
LOC112284632, LOC112284700, LOC112288243, LOC112278913

Identifier: 18.4.25.1.1
Parent bin: Protein modification > phosphorylation > protein serine/threonine phosphatase superfamily > PPP Fe-Zn-dependent phosphatase families
